Molybdopterin biosynthesis in Aquifex aeolicus VF5

Class: Cofactor biosynthesis. Proteins placed by automatic annotation (unreviewed entries).

Member: molybdopterin adenylyltransferase (EC 2.7.7.75). Genes: mog (aq_061, O66472)
  molybdopterin + ATP + H(+) = adenylyl-molybdopterin + diphosphate [RHEA:31331]
Member: molybdopterin molybdotransferase (EC 2.10.1.1). Genes: moeA1 (aq_030, O66448)
  adenylyl-molybdopterin + molybdate = Mo-molybdopterin + AMP + H(+) [RHEA:35047]
